Organism: Elaeis guineensis. Proteins placed by automatic annotation (unreviewed entries).

Sub-pathway: prephenate from chorismate
Step 1 of 1: chorismate mutase (EC 5.4.99.5). Genes: LOC105034692 (A0A6I9QGN0), LOC105057876 (A0A6I9S8G6), LOC105060182 (A0A6I9SFA1)
  chorismate = prephenate [RHEA:13897]

Pathway: prephenate biosynthesis (metabolic intermediate biosynthesis) in Elaeis guineensis.
